Tetrahydrofolate biosynthesis in Paraphotobacterium marinum

Class: Cofactor biosynthesis. Proteins placed by automatic annotation (unreviewed entries).

Sub-pathway: 2-amino-4-hydroxy-6-hydroxymethyl-7,8-dihydropteridine diphosphate from 7,8-dihydroneopterin triphosphate
Step 3 of 4: dihydroneopterin aldolase (EC 4.1.2.25); 7,8-dihydroneopterin epimerase (EC 5.1.99.8). Genes: folB (CF386_04390, A0A220VDK6)
  7,8-dihydroneopterin = 6-hydroxymethyl-7,8-dihydropterin + glycolaldehyde [RHEA:10540]
  7,8-dihydroneopterin = 7,8-dihydromonapterin [RHEA:45328]

Sub-pathway: 7,8-dihydrofolate from 2-amino-4-hydroxy-6-hydroxymethyl-7,8-dihydropteridine diphosphate and 4-aminobenzoate
Step 1 of 2: dihydropteroate synthase (EC 2.5.1.15). Genes: folP (CF386_04805, A0A220VEM4)
  (7,8-dihydropterin-6-yl)methyl diphosphate + 4-aminobenzoate = 7,8-dihydropteroate + diphosphate [RHEA:19949]

Sub-pathway: 5,6,7,8-tetrahydrofolate from 7,8-dihydrofolate
Step 1 of 1: dihydrofolate reductase (EC 1.5.1.3). Genes: CF386_04265 (A0A220VED3)
  (6S)-5,6,7,8-tetrahydrofolate + NADP(+) = 7,8-dihydrofolate + NADPH + H(+) [RHEA:15009]

Not placed at a step:
Other members. Genes: CF386_00885 (A0A220VBS4), folK (CF386_01975, A0A220VCJ5)
